Organism: Clostridium acetireducens DSM 10703. Proteins placed by automatic annotation (unreviewed entries).

Sub-pathway: 7,8-diaminononanoate from 8-amino-7-oxononanoate (SAM route)
Step 1 of 1: adenosylmethionine--8-amino-7-oxononanoate transaminase (EC 2.6.1.62). Genes: bioA (CLOACE_07290, A0A1E8F031)
  (8S)-8-amino-7-oxononanoate + S-adenosyl-L-methionine = S-adenosyl-4-methylsulfanyl-2-oxobutanoate + (7R,8S)-7,8-diammoniononanoate [RHEA:16861]

Sub-pathway: biotin from 7,8-diaminononanoate
Step 1 of 2: dethiobiotin synthase (EC 6.3.3.3). Genes: bioD1 (CLOACE_07300, A0A1E8F008)
  (7R,8S)-7,8-diammoniononanoate + CO2 + ATP = (4R,5S)-dethiobiotin + ADP + phosphate + 3 H(+) [RHEA:15805]
  (7R,8S)-8-amino-7-(carboxyamino)nonanoate + ATP = (4R,5S)-dethiobiotin + ADP + phosphate + H(+) [RHEA:63684]
Step 2 of 2: biotin synthase (EC 2.8.1.6). Genes: bioB_1 (CLOACE_07320, A0A1E8F019)
  (4R,5S)-dethiobiotin + (sulfur carrier)-SH + 2 reduced [2Fe-2S]-[ferredoxin] + 2 S-adenosyl-L-methionine = (sulfur carrier)-H + biotin + 2 5'-deoxyadenosine + 2 L-methionine + 2 oxidized [2Fe-2S]-[ferredoxin] [RHEA:22060]

Pathway: biotin biosynthesis (cofactor biosynthesis) in Clostridium acetireducens DSM 10703.
